Organism: Populus trichocarpa
Source: MapMan bin assignment (PLAZA 5.0)

Component MED4 (1):
- LOC7467601 (mediator of RNA polymerase II transcription subunit 4)

Component MED7 (1):
- LOC7469914 (mediator of RNA polymerase II transcription subunit 7a)

Component MED9 (1):
LOC18096815

Component MED10 (2):
LOC7477820 LOC7465342

Component MED21 (1):
- LOC7458535 (mediator of RNA polymerase II transcription subunit 21)

Component MED31 (2):
LOC7456679, LOC18103846

MapMan bin: RNA biosynthesis > RNA polymerase II-dependent transcription > transcription co-activation > MEDIATOR complex > middle module
Identifier: 15.3.4.4.2
Parent bin: RNA biosynthesis > RNA polymerase II-dependent transcription > transcription co-activation > MEDIATOR complex
Child terms with annotated genes: RNA biosynthesis > RNA polymerase II-dependent transcription > transcription co-activation > MEDIATOR complex > middle module > component MED4 (1); RNA biosynthesis > RNA polymerase II-dependent transcription > transcription co-activation > MEDIATOR complex > middle module > component MED7 (1); RNA biosynthesis > RNA polymerase II-dependent transcription > transcription co-activation > MEDIATOR complex > middle module > component MED9 (1); RNA biosynthesis > RNA polymerase II-dependent transcription > transcription co-activation > MEDIATOR complex > middle module > component MED10 (2); RNA biosynthesis > RNA polymerase II-dependent transcription > transcription co-activation > MEDIATOR complex > middle module > component MED21 (1); RNA biosynthesis > RNA polymerase II-dependent transcription > transcription co-activation > MEDIATOR complex > middle module > component MED31 (2)
